# Biosynthesis of siderophore group nonribosomal peptides - Kutzneria albida
KEGG pathway kal01053
Organism: Kutzneria albida (Prokaryotes > Bacteria > Actinomycetota > Kutzneria)
Genes are placed on KEGG's reference pathway by orthology. The organism may not use every step.
Class: Metabolism > Metabolism of terpenoids and polyketides

Reactions
Chorismate <=> Isochorismate (R01717, EC 5.4.4.2). Catalysed by isochorismate synthase: KALB_4806; menaquinone-specific isochorismate synthase: KALB_8310.
Isochorismate => (2S,3S)-2,3-Dihydro-2,3-dihydroxybenzoate. Isochorismate + H2O <=> (2S,3S)-2,3-Dihydro-2,3-dihydroxybenzoate + Pyruvate (R03037, EC 3.3.2.1). Catalysed by bifunctional isochorismate lyase / aryl carrier protein: KALB_4804.
(2S,3S)-2,3-Dihydro-2,3-dihydroxybenzoate => 2,3-Dihydroxybenzoate. (2S,3S)-2,3-Dihydro-2,3-dihydroxybenzoate + NAD+ <=> 2,3-Dihydroxybenzoate + NADH + H+ (R01505, EC 1.3.1.28). Catalysed by 2,3-dihydro-2,3-dihydroxybenzoate dehydrogenase: KALB_4807.
2,3-Dihydroxybenzoate => Enterochelin. 6 ATP + 3 2,3-Dihydroxybenzoate + 3 L-Serine <=> Enterochelin + 6 AMP + 6 Diphosphate (R07644, EC 6.3.2.14). Catalysed by bifunctional isochorismate lyase / aryl carrier protein: KALB_4804; 2,3-dihydroxybenzoate---[aryl-carrier protein] ligase: KALB_5550, KALB_4805; L-serine---[L-seryl-carrier protein] ligase: KALB_7219, KALB_5551.
Isochorismate => Salicylate. Isochorismate <=> Salicylate + Pyruvate (R06602, EC 4.2.99.21). Catalysed by salicylate synthetase: KALB_5549.

Other genes on the map
KALB_7696: hypothetical protein [K15653]
